Heme synthesis in Klebsiella pneumoniae ERR2221118
Subsystem of AGORA2 Klebsiella pneumoniae ERR2221118, a genome-scale metabolic model of Klebsiella pneumoniae ERR2221118, version 2.01. It holds 9 reactions and 8 genes.
Reactions are grouped by the subsystem they have in other AGORA2 strains.

- Fe2+ + Protoporphyrin => 2 H+ + Protoheme in the cytoplasm. Ferrochelatase, Cytosol, encoded by ERR2221118.contigs.RAST.CDS.5197.
- Farnesyl diphosphate + H2O + Protoheme => Heme O + Diphosphate in the cytoplasm. Heme O synthase (EC 2.5.1.-), encoded by ERR2221118.contigs.RAST.CDS.5275.
- L-Glutamate 1-semialdehyde <=> 5-Amino-4-oxopentanoate in the cytoplasm. glutamate-1-semialdehyde aminotransferase (EC 5.4.3.8), encoded by ERR2221118.contigs.RAST.CDS.5500.
- 2 5-Amino-4-oxopentanoate => 2 H2O + H+ + Porphobilinogen in the cytoplasm. Porphobilinogen Synthase (EC 4.2.1.24), encoded by ERR2221118.contigs.RAST.CDS.5352.
- H2O + 4 Porphobilinogen => Hydroxymethylbilane + 4 Ammonium in the cytoplasm. Hydroxymethylbilane Synthase (EC 2.5.1.61, 4.3.1.8), encoded by ERR2221118.contigs.RAST.CDS.4072.
- Hydroxymethylbilane => H2O + Uroporphyrinogen III in the cytoplasm. Uroporphyrinogen-Iii Synthase (EC 4.2.1.75), encoded by ERR2221118.contigs.RAST.CDS.4073.
- 4 H+ + Uroporphyrinogen III => 4 CO2 + Coproporphyrinogen III in the cytoplasm. Uroporphyrinogen Decarboxylase (Uroporphyrinogen Iii) (EC 4.1.1.37), encoded by ERR2221118.contigs.RAST.CDS.2189.
- Coproporphyrinogen III + 2 H+ + O2 => 2 CO2 + 2 H2O + Protoporphyrinogen IX in the cytoplasm. Coproporphyrinogen Oxidase (O2 Required) (EC 1.3.3.3), encoded by ERR2221118.contigs.RAST.CDS.3340.
- UroporphyrinogenI + 4 H+ => 4 CO2 + Coproporphyrinogen I in the cytoplasm. uroporphyrinogen decarboxylase (uroporphyrinogen I) (EC 4.1.1.37), encoded by ERR2221118.contigs.RAST.CDS.2189.